# Coenzyme metabolism > iron-sulfur cluster assembly machinery > mitochondrial ISC system > export machinery

Organism: Glycine max
Source: MapMan bin assignment (MapMan store resource 533)

Coenzyme metabolism > iron-sulfur cluster assembly machinery > mitochondrial ISC system > export machinery > transport protein (ATM) (2):
- LOC100787870 (ABC transporter B family member 25, mitochondrial)
- LOC100779975 (ABC transporter B family member 25, mitochondrial)

Coenzyme metabolism > iron-sulfur cluster assembly machinery > mitochondrial ISC system > export machinery > sulfhydryl oxidase (ERV1) (2):
LOC100782995, LOC100795034

Identifier: 7.11.2.3
Parent bin: Coenzyme metabolism > iron-sulfur cluster assembly machinery > mitochondrial ISC system
Child terms with annotated genes: Coenzyme metabolism > iron-sulfur cluster assembly machinery > mitochondrial ISC system > export machinery > transport protein (ATM) (2); Coenzyme metabolism > iron-sulfur cluster assembly machinery > mitochondrial ISC system > export machinery > sulfhydryl oxidase (ERV1) (2)
